Organism: Cloacibacterium normanense. Proteins placed by automatic annotation (unreviewed entries).

Member: 6-carboxytetrahydropterin synthase (EC 4.1.2.50). Genes: BHF72_2307 (A0A1E5UE45)
  7,8-dihydroneopterin 3'-triphosphate + H2O = 6-carboxy-5,6,7,8-tetrahydropterin + triphosphate + acetaldehyde + 2 H(+) [RHEA:27966]
Member: 7-carboxy-7-deazaguanine synthase (EC 4.3.99.3). Genes: queE (BHF72_0659, A0A1E5UCB6)
  6-carboxy-5,6,7,8-tetrahydropterin + H(+) = 7-carboxy-7-carbaguanine + NH4(+) [RHEA:27974]

Pathway: 7-cyano-7-deazaguanine biosynthesis (purine metabolism) in Cloacibacterium normanense.
